Organism: Solanum lycopersicum
Source: MapMan bin assignment (MapMan store resource 539)

Genes assigned to this bin (6):
- LOC101252106 (UDP-galactose/UDP-glucose transporter 3)
- LOC101259743 (UDP-galactose/UDP-glucose transporter 3)
- LOC101263578 (UDP-galactose/UDP-glucose transporter 5)
- LOC101247050 (UDP-galactose/UDP-glucose transporter 4-like)
- LOC101264861 (UDP-galactose/UDP-glucose transporter 4)
- LOC101249826 (UDP-galactose/UDP-glucose transporter 5B-like)

MapMan bin: Solute transport > carrier-mediated transport > DMT superfamily > NST-TPT group > nucleotide sugar transporter (UTR1/5)
Identifier: 24.2.1.1.5
Parent bin: Solute transport > carrier-mediated transport > DMT superfamily > NST-TPT group
